FAD biosynthesis in Novosphingobium ginsenosidimutans

Class: Cofactor biosynthesis. Proteins placed by automatic annotation (unreviewed entries).

Sub-pathway: FAD from FMN
Step 1 of 1: FAD synthase (EC 2.7.7.2); riboflavin kinase (EC 2.7.1.26). Genes: FRF71_06720 (A0A5B8S363)
  FMN + ATP + H(+) = FAD + diphosphate [RHEA:17237]
  riboflavin + ATP = FMN + ADP + H(+) [RHEA:14357]
